Organism: Solanum lycopersicum
Source: MapMan bin assignment (PLAZA 5.0)

Genes assigned to this bin (1):
- Solyc01g006680.4

MapMan bin: Chromatin organisation > post-translational histone modification > histone lysine methylation > JmjC group histone demethylase activities > histone demethylase (PKDM12)
Identifier: 12.3.3.8.8
Parent bin: Chromatin organisation > post-translational histone modification > histone lysine methylation > JmjC group histone demethylase activities
